Organism: Enterococcus gallinarum. Proteins placed by automatic annotation (unreviewed entries).

Sub-pathway: (R)-pantoate from 3-methyl-2-oxobutanoate
Step 2 of 2: 2-dehydropantoate 2-reductase (EC 1.1.1.169). Genes: panE (NCTC12360_02717, A0A1L8U2Z8)
  (R)-pantoate + NADP(+) = 2-dehydropantoate + NADPH + H(+) [RHEA:16233]

Pathway: (R)-pantothenate biosynthesis (cofactor biosynthesis) in Enterococcus gallinarum.
